NAD biosynthesis in Roseburia hominis A2-183

Genome GCF_000225345.1 (Clostridia); 7 of 9 orthologous groups present.

- NadB, Aspartate oxidase (COG0029; EC 1.4.3.16): RHOM_RS07140 (WP_014079616.1, 404 aa)
  L-aspartate + O2 = iminosuccinate + H2O2
- NadA, Quinolinate synthase (COG0379; EC 2.5.1.72): RHOM_RS14450 (WP_014081036.1, 307 aa)
  iminosuccinate + dihydroxyacetone phosphate = quinolinate + phosphate + 2 H2O + H(+)
- NadC, Nicotinate-nucleotide pyrophosphorylase (COG0157; EC 2.4.2.19): RHOM_RS07145 (WP_014079617.1, 285 aa)
  nicotinate beta-D-ribonucleotide + CO2 + diphosphate = quinolinate + 5-phospho-alpha-D-ribose 1-diphosphate + 2 H(+)
- PncB, Nicotinate phosphoribosyltransferase (COG1488; EC 6.3.4.21): RHOM_RS11555 (WP_014080491.1, 484 aa)
  5-phospho-alpha-D-ribose 1-diphosphate + nicotinate + ATP + H2O = nicotinate beta-D-ribonucleotide + ADP + phosphate + diphosphate
- NadD, Nicotinate mononucleotide adenylyltransferase (COG1057; EC 2.7.7.18): RHOM_RS07375 (WP_014079664.1, 206 aa)
  nicotinate beta-D-ribonucleotide + ATP + H(+) = deamido-NAD(+) + diphosphate
- NadE, NAD+ synthase (COG0171; EC 6.3.1.5): RHOM_RS04405 (WP_014079065.1, 636 aa)
  deamido-NAD(+) + NH4(+) + ATP = AMP + diphosphate + NAD(+) + H(+)
- PncC, Nicotinamide mononucleotide deamidase (COG1546; EC 3.5.1.42): RHOM_RS17925 (WP_014079625.1, 176 aa)
  beta-nicotinamide D-ribonucleotide + H2O = nicotinate beta-D-ribonucleotide + NH4(+)
Not found in this genome: NadR (COG1056), NadR3 (COG3172)
